# Glycerophospholipid metabolism - Geospiza fortis (medium ground-finch)
KEGG pathway gfr00564
Organism: Geospiza fortis (medium ground-finch) (Eukaryotes > Animals > Birds > Passeriformes)
Genes are placed on KEGG's reference pathway by orthology. The organism may not use every step.
Class: Metabolism > Lipid metabolism

Phosphatidylcholine (PC) biosynthesis, choline => PC (module M00090, complete in this genome):
(1) Choline => Choline phosphate. ATP + Choline <=> ADP + Choline phosphate (R01021, EC 2.7.1.32). Catalysed by choline/ethanolamine kinase: CHKA (102041383).
(2) Choline phosphate => CDP-choline. CTP + Choline phosphate <=> Diphosphate + CDP-choline (R01890, EC 2.7.7.15). Catalysed by choline-phosphate cytidylyltransferase: PCYT1B (102036887), PCYT1A (102041382).
(3) CDP-choline => Phosphatidylcholine. CDP-choline + 1,2-Diacyl-sn-glycerol <=> CMP + Phosphatidylcholine (R01321, EC 2.7.8.2). Catalysed by diacylglycerol cholinephosphotransferase: CHPT1 (102039926); choline/ethanolamine phosphotransferase: CEPT1 (102042695).

Phosphatidylcholine (PC) biosynthesis, PE => PC (module M00091, complete in this genome):
(1) Phosphatidylethanolamine => Phosphatidyl-N-methylethanolamine. S-Adenosyl-L-methionine + Phosphatidylethanolamine <=> S-Adenosyl-L-homocysteine + Phosphatidyl-N-methylethanolamine (R02056, EC 2.1.1.17). Catalysed by phosphatidylethanolamine/phosphatidyl-N-methylethanolamine N-methyltransferase: PEMT (102041578).
(2) Phosphatidyl-N-methylethanolamine => Phosphatidyl-N-dimethylethanolamine. S-Adenosyl-L-methionine + Phosphatidyl-N-methylethanolamine <=> S-Adenosyl-L-homocysteine + Phosphatidyl-N-dimethylethanolamine (R03424, EC 2.1.1.71). Catalysed by phosphatidylethanolamine/phosphatidyl-N-methylethanolamine N-methyltransferase: PEMT.
(3) Phosphatidyl-N-dimethylethanolamine => Phosphatidylcholine. S-Adenosyl-L-methionine + Phosphatidyl-N-dimethylethanolamine <=> S-Adenosyl-L-homocysteine + Phosphatidylcholine (R01320, EC 2.1.1.71). Catalysed by phosphatidylethanolamine/phosphatidyl-N-methylethanolamine N-methyltransferase: PEMT.

Phosphatidylethanolamine (PE) biosynthesis, ethanolamine => PE (module M00092, complete in this genome):
(1) Ethanolamine => Ethanolamine phosphate. ATP + Ethanolamine <=> ADP + Ethanolamine phosphate (R01468, EC 2.7.1.82). Catalysed by ethanolamine kinase: ETNK2 (102032579), ETNK1 (102036954); choline/ethanolamine kinase: CHKA.
(2) Ethanolamine phosphate => CDP-ethanolamine. CTP + Ethanolamine phosphate <=> Diphosphate + CDP-ethanolamine (R02038, EC 2.7.7.14). Catalysed by ethanolamine-phosphate cytidylyltransferase: PCYT2 (102044367).
(3) CDP-ethanolamine => Phosphatidylethanolamine. CDP-ethanolamine + 1,2-Diacyl-sn-glycerol <=> CMP + Phosphatidylethanolamine (R02057, EC 2.7.8.1). Catalysed by ethanolaminephosphotransferase: SELENOI (102032747), 102044008; choline/ethanolamine phosphotransferase: CEPT1.

Phosphatidylethanolamine (PE) biosynthesis, PA => PS => PE (module M00093, partly present):
(1) Phosphatidate => CDP-diacylglycerol. CTP + Phosphatidate <=> Diphosphate + CDP-diacylglycerol (R01799, EC 2.7.7.41). Catalysed by phosphatidate cytidylyltransferase: CDS1 (102041606), CDS2 (102043766).
(2) CDP-diacylglycerol => Phosphatidylserine. Reaction R01800. No gene is listed for this step.
(3) Phosphatidylserine => Phosphatidylethanolamine. Phosphatidylserine <=> Phosphatidylethanolamine + CO2 (R02055, EC 4.1.1.65). Catalysed by phosphatidylserine decarboxylase: PISD (102034453).

Further reactions:
- Choline => Acetylcholine. Acetyl-CoA + Choline <=> CoA + Acetylcholine (R01023, EC 2.3.1.6). Catalysed by choline O-acetyltransferase: CHAT (102039969).
- Phosphatidylcholine => Phosphatidate. Phosphatidylcholine + H2O <=> Phosphatidate + Choline (R01310, EC 3.1.4.4). Catalysed by phospholipase D1/2: PLD1 (102038107); phospholipase D3/4: PLD4 (102037358).
- Phosphatidate => 1,2-Diacyl-sn-glycerol. Phosphatidate + H2O <=> 1,2-Diacyl-sn-glycerol + Orthophosphate (R02239, EC 3.1.3.4). Catalysed by phospholipid phosphatase: PLPP3 (102031614), PLPP1 (102036933), PLPP2 (102043918); phosphatidate phosphatase LPIN: LPIN1 (102032497), LPIN3 (102032547), LPIN2 (102039226); diacylglycerol diphosphate phosphatase / phosphatidate phosphatase: PLPP5 (102031751), PLPP4 (102034593).
- 1,2-Diacyl-sn-glycerol => Phosphatidate. ATP + 1,2-Diacyl-sn-glycerol <=> ADP + Phosphatidate (R02240, EC 2.7.1.107). Catalysed by diacylglycerol kinase (ATP): 102034078, 102037395, DGKH (102038112), DGKZ (102038487), DGKQ (102040505), DGKE (102040626), DGKD (102041880), DGKB (102044177), 102045146.
- Phosphatidylcholine => 1-Acyl-sn-glycero-3-phosphocholine. Phosphatidylcholine + H2O <=> 1-Acyl-sn-glycero-3-phosphocholine + Fatty acid (R01315, EC 3.1.1.4). Catalysed by secretory phospholipase A2: PLA2G1B (102031714), 102032432, PLA2G12A (102034775), PLA2G2E (102037844), 102038015, 102038185, PLA2G12B (102039899), PLA2G3 (102045032); phospholipase B1, membrane-associated: PLB1 (102036623); cytosolic phospholipase A2: 102035113, 102035277, 102035444, 102035617, PLA2G4B (102036126), PLA2G4F (102042951), 102043225, 102043393, PLA2G4E (102043566), PLA2G4A (102045411); calcium-independent phospholipase A2: PLA2G6 (102035453).
- 1-Acyl-sn-glycero-3-phosphocholine => Phosphatidylcholine. Acyl-CoA + 1-Acyl-sn-glycero-3-phosphocholine <=> CoA + Phosphatidylcholine (R01318, EC 2.3.1.23). Catalysed by lysophosphatidylcholine acyltransferase / lyso-PAF acetyltransferase: LPCAT2 (102037826), LPCAT1 (102044114); lysophospholipid acyltransferase 5: LPCAT3 (102041216).
- Phosphatidylcholine => 1-Acyl-sn-glycero-3-phosphocholine. Phosphatidylcholine + Sterol <=> 1-Acyl-sn-glycero-3-phosphocholine + Steryl ester (R02114, EC 2.3.1.43). Catalysed by lecithin-cholesterol acyltransferase: LCAT (102045237).
- 1-Acyl-sn-glycero-3-phosphocholine => sn-Glycero-3-phosphocholine. 1-Acyl-sn-glycero-3-phosphocholine + H2O <=> sn-Glycero-3-phosphocholine + Fatty acid (R02746, EC 3.1.1.5). Catalysed by lysophospholipase I: LYPLA1 (102043112); lysophospholipase III: PLA2G15 (102038836); phospholipase B1, membrane-associated: PLB1; lysophospholipid hydrolase: 102034318, PNPLA7 (102035064).
- sn-Glycero-3-phosphocholine => sn-Glycerol 3-phosphate + Choline. sn-Glycero-3-phosphocholine + H2O <=> Choline + sn-Glycerol 3-phosphate (R01030, EC 3.1.4.2). Catalysed by glycerophosphocholine phosphodiesterase GPCPD1: GPCPD1 (102037405); glycerophosphocholine phosphodiesterase: GDPD5 (102039325).
- sn-Glycerol 3-phosphate <=> Glycerone phosphate. sn-Glycerol 3-phosphate + NAD+ <=> Glycerone phosphate + NADH + H+ (R00842, EC 1.1.1.8). Catalysed by glycerol-3-phosphate dehydrogenase (NAD+): GPD1 (102037409), GPD1L (102039011), 102043876.
- Glycerone phosphate => Acylglycerone phosphate. Acyl-CoA + Glycerone phosphate <=> CoA + Acylglycerone phosphate (R01013, EC 2.3.1.42). Catalysed by glyceronephosphate O-acyltransferase: GNPAT (102044351).
- 1-Acyl-sn-glycerol 3-phosphate => Phosphatidate. Phosphatidate + CoA <=> 1-Acyl-sn-glycerol 3-phosphate + Acyl-CoA (R02241, EC 2.3.1.51). Catalysed by lysophosphatidate acyltransferase: 102034125, AGPAT2 (102041620), 102045372; lysocardiolipin and lysophospholipid acyltransferase: LCLAT1 (102034140); lysophospholipid acyltransferase 1/2: MBOAT2 (102038785), MBOAT1 (102039758); lysophosphatidic acid acyltransferase / lysophosphatidylinositol acyltransferase: AGPAT3 (102032964), AGPAT4 (102042501); lysophosphatidiate acyltransferase: AGPAT5 (102031795).
- sn-Glycerol 3-phosphate <=> Glycerone phosphate. sn-Glycerol 3-phosphate + FAD <=> Glycerone phosphate + FADH2 (R00848, EC 1.1.5.3). Catalysed by glycerol-3-phosphate dehydrogenase: GPD2 (102042095).
- sn-Glycerol 3-phosphate => 1-Acyl-sn-glycerol 3-phosphate. sn-Glycerol 3-phosphate + Acyl-CoA <=> 1-Acyl-sn-glycerol 3-phosphate + CoA (R00851, EC 2.3.1.15). Catalysed by glycerol-3-phosphate O-acyltransferase 1/2: GPAM (102033585), 102039216; glycerol-3-phosphate O-acyltransferase 3/4: GPAT4 (102034541), AGPAT9 (102037647), 102037930.
- CDP-glycerol => sn-Glycerol 3-phosphate. CDP-glycerol + H2O <=> CMP + sn-Glycerol 3-phosphate (R00855, EC 3.6.1.16). Catalysed by manganese-dependent ADP-ribose/CDP-alcohol diphosphatase: ADPRM (102037693).
- Phosphatidylcholine => Phosphatidylserine. Phosphatidylcholine + L-Serine <=> Phosphatidylserine + Choline (R07377). Catalysed by phosphatidylserine synthase 1: PTDSS1 (102044235).
- Phosphatidylserine => 2-Acyl-sn-glycero-3-phosphoserine. Phosphatidylserine + H2O <=> 2-Acyl-sn-glycero-3-phosphoserine + Fatty acid (R04034, EC 3.1.1.111). Catalysed by phosphatidylserine sn-1 acylhydrolase: PLA1A (102036635).
- 2-Acyl-sn-glycero-3-phosphocholine => sn-Glycero-3-phosphocholine. 2-Acyl-sn-glycero-3-phosphocholine + H2O <=> sn-Glycero-3-phosphocholine + Fatty acid (R02747, EC 3.1.1.5). Catalysed by lysophospholipase II: LYPLA2 (102042089); phospholipase B1, membrane-associated: PLB1; lysophospholipid hydrolase: 102034318, PNPLA7.
- Phosphatidylethanolamine => Phosphatidate. Phosphatidylethanolamine + H2O <=> Ethanolamine + Phosphatidate (R02051, EC 3.1.4.4). Catalysed by phospholipase D1/2: PLD1; phospholipase D3/4: PLD4.
- Phosphatidylethanolamine => Ethanolamine phosphate + 1,2-Diacyl-sn-glycerol. Phosphatidylethanolamine + H2O <=> 1,2-Diacyl-sn-glycerol + Ethanolamine phosphate (R02052, EC 3.1.4.62). Catalysed by sphingomyelin synthase / ceramide phosphoethanolamine synthase / phosphatidylethanolamine phospholipase C: SGMS2 (102035610), SGMS1 (102040343); ceramide phosphoethanolamine synthase / phosphatidylethanolamine phospholipase C: SAMD8 (102038610).
- Ethanolamine phosphate => Acetaldehyde. Ethanolamine phosphate + H2O <=> Acetaldehyde + Ammonia + Orthophosphate (R00748, EC 4.2.3.2). Catalysed by ethanolamine-phosphate phospho-lyase: ETNPPL (102035271).
- Phosphatidylethanolamine => 1-Acyl-sn-glycero-3-phosphoethanolamine. Phosphatidylethanolamine + H2O <=> 1-Acyl-sn-glycero-3-phosphoethanolamine + Fatty acid (R02053, EC 3.1.1.4). Catalysed by secretory phospholipase A2: PLA2G1B, 102032432, PLA2G12A, PLA2G2E, 102038015, 102038185, PLA2G12B, PLA2G3; phospholipase B1, membrane-associated: PLB1; cytosolic phospholipase A2: 102035113, 102035277, 102035444, 102035617, PLA2G4B, PLA2G4F, 102043225, 102043393, PLA2G4E, PLA2G4A; calcium-independent phospholipase A2: PLA2G6.
- 1-Acyl-sn-glycero-3-phosphoethanolamine => sn-Glycero-3-phosphoethanolamine. 1-Acyl-sn-glycero-3-phosphoethanolamine + H2O <=> Fatty acid + sn-Glycero-3-phosphoethanolamine (R03416, EC 3.1.1.5). Catalysed by lysophospholipase I: LYPLA1; phospholipase B1, membrane-associated: PLB1; lysophospholipid hydrolase: 102034318, PNPLA7.
- sn-Glycero-3-phosphoethanolamine => Ethanolamine + sn-Glycerol 3-phosphate. sn-Glycero-3-phosphoethanolamine + H2O <=> Ethanolamine + sn-Glycerol 3-phosphate (R01470, EC 3.1.4.2). Catalysed by glycerophosphocholine phosphodiesterase GPCPD1: GPCPD1; glycerophosphocholine phosphodiesterase: GDPD5.
- 1-Acyl-sn-glycero-3-phosphoethanolamine => Phosphatidylethanolamine. Phosphatidylethanolamine + CoA <=> 1-Acyl-sn-glycero-3-phosphoethanolamine + Acyl-CoA (R04480, EC 2.3.1.23). Catalysed by lysophospholipid acyltransferase 5: LPCAT3; lysophospholipid acyltransferase 1/2: MBOAT2, MBOAT1.
- 2-Acyl-sn-glycero-3-phosphoethanolamine => sn-Glycero-3-phosphoethanolamine. 2-Acyl-sn-glycero-3-phosphoethanolamine + H2O <=> Fatty acid + sn-Glycero-3-phosphoethanolamine (R03417, EC 3.1.1.5). Catalysed by lysophospholipase II: LYPLA2; phospholipase B1, membrane-associated: PLB1; lysophospholipid hydrolase: 102034318, PNPLA7.
- Phosphatidylethanolamine => Phosphatidylserine. Phosphatidylethanolamine + L-Serine <=> Phosphatidylserine + Ethanolamine (R07376, EC 2.7.8.29). Catalysed by phosphatidylserine synthase 2: PTDSS2 (102035529).
- CDP-diacylglycerol => Phosphatidylglycerophosphate. CDP-diacylglycerol + sn-Glycerol 3-phosphate <=> CMP + Phosphatidylglycerophosphate (R01801, EC 2.7.8.5). Catalysed by CDP-diacylglycerol---glycerol-3-phosphate 3-phosphatidyltransferase: PGS1 (102034647).
- CDP-diacylglycerol + Phosphatidylglycerol => Cardiolipin. Phosphatidylglycerol + CDP-diacylglycerol <=> Cardiolipin + CMP (R02030, EC 2.7.8.41). Catalysed by cardiolipin synthase (CMP-forming): CRLS1 (102037911).
- Monolysocardiolipin => Cardiolipin. Acyl-CoA + Monolysocardiolipin <=> CoA + Cardiolipin (R09037, EC 2.3.1.-). Catalysed by lysocardiolipin and lysophospholipid acyltransferase: LCLAT1.
- 1-Acylglycerophosphoinositol => 1-Phosphatidyl-D-myo-inositol. Acyl-CoA + 1-Acylglycerophosphoinositol <=> CoA + 1-Phosphatidyl-D-myo-inositol (R09034, EC 2.3.1.-). Catalysed by lysocardiolipin and lysophospholipid acyltransferase: LCLAT1; lysophosphatidic acid acyltransferase / lysophosphatidylinositol acyltransferase: AGPAT3, AGPAT4.
- 1-Acyl-sn-glycero-3-phosphoserine => Phosphatidylserine. Acyl-CoA + 1-Acyl-sn-glycero-3-phosphoserine <=> CoA + Phosphatidylserine (R09035, EC 2.3.1.-). Catalysed by lysophospholipid acyltransferase 5: LPCAT3; lysophospholipid acyltransferase 1/2: MBOAT2, MBOAT1.
- 1-Acyl-sn-glycero-3-phosphoglycerol => Phosphatidylglycerol. Acyl-CoA + 1-Acyl-sn-glycero-3-phosphoglycerol <=> CoA + Phosphatidylglycerol (R09036, EC 2.3.1.-). Catalysed by lysophosphatidylcholine acyltransferase / lyso-PAF acetyltransferase: LPCAT2, LPCAT1; lysocardiolipin and lysophospholipid acyltransferase: LCLAT1; lysophosphatidylglycerol acyltransferase 1: LPGAT1 (102041375).

Modules complete in this genome:
- Phosphatidylcholine (PC) biosynthesis, choline => PC (M00090)
- Phosphatidylcholine (PC) biosynthesis, PE => PC (M00091)
- Phosphatidylethanolamine (PE) biosynthesis, ethanolamine => PE (M00092)
